A KEGG organism pathway
Organism: Corynebacterium kefirresidentii (Prokaryotes > Bacteria > Actinomycetota > Corynebacterium)
Genes are placed on KEGG's reference pathway by orthology. The organism may not use every step.

Genes:
* rpsA (I6I12_07275): 30S ribosomal protein S1 [K02945]
* rpsB (I6I12_05225): 30S ribosomal protein S2 [K02967]
* rpsC (I6I12_10900): 30S ribosomal protein S3 [K02982]
* rpsD (I6I12_10680): 30S ribosomal protein S4 [K02986]
* rpsE (I6I12_10745): 30S ribosomal protein S5 [K02988]
* rpsF (I6I12_01450): 30S ribosomal protein S6 [K02990]
* rpsG (I6I12_11005): 30S ribosomal protein S7 [K02992]
* rpsH (I6I12_10760): 30S ribosomal protein S8 [K02994]
* rpsI (I6I12_10620): 30S ribosomal protein S9 [K02996]
* rpsJ (I6I12_10935): 30S ribosomal protein S10 [K02946]
* rpsK (I6I12_10685): 30S ribosomal protein S11 [K02948]
* I6I12_11010: 30S ribosomal protein S12 [K02950]
* rpsM (I6I12_10690): 30S ribosomal protein S13 [K02952]
* rpsN (I6I12_08990): 30S ribosomal protein S14 [K02954]
* rpsO (I6I12_05445): 30S ribosomal protein S15 [K02956]
* rpsP (I6I12_05140): 30S ribosomal protein S16 [K02959]
* rpsQ (I6I12_10885): 30S ribosomal protein S17 [K02961]
* I6I12_08995: 30S ribosomal protein S18 [K02963]
* rpsS (I6I12_10910): 30S ribosomal protein S19 [K02965]
* rpsT (I6I12_03750): 30S ribosomal protein S20 [K02968]
* rplA (I6I12_11090): 50S ribosomal protein L1 [K02863]
* rplB (I6I12_10915): 50S ribosomal protein L2 [K02886]
* rplC (I6I12_10930): 50S ribosomal protein L3 [K02906]
* rplD (I6I12_10925): 50S ribosomal protein L4 [K02926]
* rplE (I6I12_10820): 50S ribosomal protein L5 [K02931]
* rplF (I6I12_10755): 50S ribosomal protein L6 [K02933]
* rplL (I6I12_11060): 50S ribosomal protein L7/L12 [K02935]
* rplI (I6I12_01460): 50S ribosomal protein L9 [K02939]
* rplJ (I6I12_11065): 50S ribosomal protein L10 [K02864]
* rplK (I6I12_11095): 50S ribosomal protein L11 [K02867]
* rplM (I6I12_10625): 50S ribosomal protein L13 [K02871]
* rplN (I6I12_10830): 50S ribosomal protein L14 [K02874]
* rplO (I6I12_10735): 50S ribosomal protein L15 [K02876]
* rplP (I6I12_10895): 50S ribosomal protein L16 [K02878]
* rplQ (I6I12_10670): 50S ribosomal protein L17 [K02879]
* rplR (I6I12_10750): 50S ribosomal protein L18 [K02881]
* rplS (I6I12_05175): 50S ribosomal protein L19 [K02884]
* rplT (I6I12_07200): 50S ribosomal protein L20 [K02887]
* rplU (I6I12_03635): 50S ribosomal protein L21 [K02888]
* rplV (I6I12_10905): 50S ribosomal protein L22 [K02890]
* rplW (I6I12_10920): 50S ribosomal protein L23 [K02892]
* rplX (I6I12_10825): 50S ribosomal protein L24 [K02895]
* I6I12_08645: 50S ribosomal protein L25/general stress protein Ctc [K02897]
* rpmA (I6I12_03640): 50S ribosomal protein L27 [K02899]
* rpmB (I6I12_08980): 50S ribosomal protein L28 [K02902]
* I6I12_10890: 50S ribosomal protein L29 [K02904]
* rpmD (I6I12_10740): 50S ribosomal protein L30 [K02907]
* I6I12_08975: type B 50S ribosomal protein L31 [K02909]
* rpmF (I6I12_08970): 50S ribosomal protein L32 [K02911]
* rpmG (I6I12_08985): 50S ribosomal protein L33 [K02913]
* rpmH (I6I12_01130): 50S ribosomal protein L34 [K02914]
* rpmI (I6I12_07205): 50S ribosomal protein L35 [K02916]
* rpmJ (I6I12_03120): 50S ribosomal protein L36 [K02919]
* I6I12_01520: 16S ribosomal RNA [K01977]
* I6I12_02980: 16S ribosomal RNA [K01977]
* I6I12_09305: 16S ribosomal RNA [K01977]
* I6I12_07085: 16S ribosomal RNA [K01977]
* I6I12_09300: 23S ribosomal RNA [K01980]
* I6I12_07080: 23S ribosomal RNA [K01980]
* I6I12_02985: 23S ribosomal RNA [K01980]
* I6I12_01525: 23S ribosomal RNA [K01980]
* rrf (I6I12_09295): 5S ribosomal RNA [K01985]
* rrf (I6I12_07075): 5S ribosomal RNA [K01985]
* rrf (I6I12_02990): 5S ribosomal RNA [K01985]
* rrf (I6I12_01530): 5S ribosomal RNA [K01985]

Name of this pathway: Ribosome - Corynebacterium kefirresidentii
KEGG pathway ckf03010
Class: Genetic Information Processing > Translation
